Organism: Marinicauda pacifica. Proteins placed by automatic annotation (unreviewed entries).

Member: enoyl-[acyl-carrier-protein] reductase (NADH) (EC 1.3.1.9). Genes: E5162_12965 (A0A4S2HAB6)
  a 2,3-saturated acyl-[ACP] + NAD(+) = a (2E)-enoyl-[ACP] + NADH + H(+) [RHEA:10240]
Member: beta-ketoacyl-[acyl-carrier-protein] synthase III (EC 2.3.1.180). Genes: fabH (E5162_04650, A0A4S2HES2)
  malonyl-[ACP] + acetyl-CoA + H(+) = 3-oxobutanoyl-[ACP] + CO2 + CoA [RHEA:12080]
Member: 3-hydroxyacyl-[acyl-carrier-protein] dehydratase (EC 4.2.1.59); trans-2-decenoyl-[acyl-carrier-protein] isomerase (EC 5.3.3.14). Genes: fabA (E5162_12980, A0A4S2HAF3)
  a (3R)-hydroxyacyl-[ACP] = a (2E)-enoyl-[ACP] + H2O [RHEA:13097]
  (3R)-hydroxydecanoyl-[ACP] = (2E)-decenoyl-[ACP] + H2O [RHEA:41860]
  (2E)-decenoyl-[ACP] = (3Z)-decenoyl-[ACP] [RHEA:23568]
Member: 3-oxoacyl-[acyl-carrier-protein] reductase (EC 1.1.1.100). Genes: fabG (E5162_03490, A0A4S2HE64)
  a (3R)-hydroxyacyl-[ACP] + NADP(+) = a 3-oxoacyl-[ACP] + NADPH + H(+) [RHEA:17397]
Member: beta-ketoacyl-[acyl-carrier-protein] synthase I (EC 2.3.1.41); beta-ketoacyl-[acyl-carrier-protein] synthase II (EC 2.3.1.179). Genes: fabF (E5162_03500, A0A4S2HFB8)
  a fatty acyl-[ACP] + malonyl-[ACP] + H(+) = a 3-oxoacyl-[ACP] + holo-[ACP] + CO2 [RHEA:22836]
  (9Z)-hexadecenoyl-[ACP] + malonyl-[ACP] + H(+) = 3-oxo-(11Z)-octadecenoyl-[ACP] + holo-[ACP] + CO2 [RHEA:55040]
Other members. Genes: E5162_14365 (A0A4S2H676), accB (E5162_03610, A0A4S2HEB0), acpP (E5162_03495, A0A4S2HEW2)

Pathway: fatty acid biosynthesis (lipid metabolism) in Marinicauda pacifica.
